# Cytoskeleton organisation > microtubular network > microtubule dynamics > microtubule growth pause state regulator (SPR2)

Organism: Helianthus annuus
Source: MapMan bin assignment (PLAZA 5.0)

Genes assigned to this bin (3):
- HanXRQChr08g0233981
- HanXRQChr08g0217991
- HanXRQChr11g0336261

Identifier: 20.1.5.3
Parent bin: Cytoskeleton organisation > microtubular network > microtubule dynamics
